# Lipid metabolism > lipid trafficking > endoplasmic reticulum-plastid lipid transfer > phospholipid transverse translocation > ALA-ALIS flippase complex > regulatory component ALIS

Organism: Cardamine hirsuta
Source: MapMan bin assignment (PLAZA 5.0)

Genes assigned to this bin (5):
CARHR016830 CARHR073110 CARHR045990 CARHR087260 CARHR175650

Identifier: 5.8.2.1.1.2
Parent bin: Lipid metabolism > lipid trafficking > endoplasmic reticulum-plastid lipid transfer > phospholipid transverse translocation > ALA-ALIS flippase complex
